A KEGG organism pathway
Organism: Alligator sinensis (Chinese alligator) (Eukaryotes > Animals > Reptiles > Crocodylia)
Genes are placed on KEGG's reference pathway by orthology. The organism may not use every step.

Genes
  UBE2R2 (102381095): ubiquitin-conjugating enzyme E2 R2 isoform X1 [K02207; EC 2.3.2.23]
  CDC34 (102383265): ubiquitin-conjugating enzyme E2 R1 [K02207; EC 2.3.2.23]
  UBA52 (102386101): ubiquitin-60S ribosomal protein L40 [K02927]
  RPS27A (102380888): ubiquitin-40S ribosomal protein S27a [K02977]
  SKP1 (102382934): S-phase kinase-associated protein 1 [K03094]
  TRAF6 (102368234): TNF receptor-associated factor 6 isoform X1 [K03175; EC 2.3.2.27]
  UBA7 (102375291): ubiquitin-like modifier-activating enzyme 7 isoform X1 [K03178; EC 6.2.1.45]
  UBA1 (102383493): ubiquitin-like modifier-activating enzyme 1 [K03178; EC 6.2.1.45]
  CUL1 (102371987): cullin-1 isoform X2 [K03347]
  ANAPC1 (102381729): anaphase-promoting complex subunit 1 [K03348]
  ANAPC2 (102369659): anaphase-promoting complex subunit 2 isoform X1 [K03349]
  CDC27 (102377005): cell division cycle protein 27 homolog isoform X1 [K03350]
  ANAPC4 (102374314): anaphase-promoting complex subunit 4 [K03351]
  ANAPC5 (102380220): anaphase-promoting complex subunit 5 isoform X2 [K03352]
  CDC16 (102376565): cell division cycle protein 16 homolog isoform X1 [K03353]
  ANAPC7 (102381938): anaphase-promoting complex subunit 7 isoform X1 [K03354]
  CDC23 (102386626): cell division cycle protein 23 homolog [K03355]
  ANAPC10 (102372148): anaphase-promoting complex subunit 10 isoform X1 [K03357]
  ANAPC11 (102382940): anaphase-promoting complex subunit 11 [K03358]
  CDC26 (102377802): anaphase-promoting complex subunit CDC26 [K03359]
  FBXW11 (102370841): F-box/WD repeat-containing protein 11 isoform X1 [K03362]
  102381867: F-box/WD repeat-containing protein 1A [K03362]
  CDC20 (102378256): cell division cycle protein 20 homolog [K03363]
  FZR1 (102377576): fizzy-related protein homolog [K03364]
  RBX1 (102372162): E3 ubiquitin-protein ligase RBX1 isoform X1 [K03868; EC 2.3.2.32]
  CUL3 (102372631): cullin-3 isoform X1 [K03869]
  CUL2 (102374109): cullin-2 isoform X2 [K03870]
  VHL (102378530): von Hippel-Lindau disease tumor suppressor [K03871]
  ELOC (102384075): elongin-C [K03872]
  ELOB (102368331): elongin-B [K03873]
  SKP2 (102367894): S-phase kinase-associated protein 2 [K03875]
  MAP3K1 (102376941): mitogen-activated protein kinase kinase kinase 1 isoform X1 [K04416; EC 2.7.11.25]
  SIAH1 (102370192): E3 ubiquitin-protein ligase SIAH1 isoform X1 [K04506; EC 2.3.2.27]
  102384381: ubiquitin-conjugating enzyme E2 L3-like [K04552; EC 2.3.2.23]
  UBE2L3 (102388509): ubiquitin-conjugating enzyme E2 L3 isoform X1 [K04552; EC 2.3.2.23]
  UBE2J2 (102388583): ubiquitin-conjugating enzyme E2 J2 [K04554; EC 2.3.2.23]
  UBE2G2 (102379957): ubiquitin-conjugating enzyme E2 G2 [K04555; EC 2.3.2.23]
  PRKN (102381887): E3 ubiquitin-protein ligase parkin [K04556; EC 2.3.2.31]
  UBE2K (102372484): ubiquitin-conjugating enzyme E2 K isoform X1 [K04649; EC 2.3.2.23]
  SMURF1 (102371977): E3 ubiquitin-protein ligase SMURF1 [K04678; EC 2.3.2.26]
  SMURF2 (102387152): E3 ubiquitin-protein ligase SMURF2 [K04678; EC 2.3.2.26]
  SOCS1 (102376072): suppressor of cytokine signaling 1 [K04694]
  102388724: suppressor of cytokine signaling 1-like [K04694]
  SOCS3 (102386715): suppressor of cytokine signaling 3 [K04696]
  PIAS1 (102379384): E3 SUMO-protein ligase PIAS1 isoform X2 [K04706; EC 2.3.2.-]
  CBL (102372644): E3 ubiquitin-protein ligase CBL isoform X1 [K04707; EC 2.3.2.27]
  XIAP (102386593): E3 ubiquitin-protein ligase XIAP [K04725; EC 2.3.2.27]
  WWP2 (102371401): NEDD4-like E3 ubiquitin-protein ligase WWP2 isoform X2 [K05630; EC 2.3.2.26]
  ITCH (102377307): E3 ubiquitin-protein ligase Itchy homolog [K05632; EC 2.3.2.26]
  WWP1 (102377089): NEDD4-like E3 ubiquitin-protein ligase WWP1 isoform X1 [K05633; EC 2.3.2.26]
  MDM2 (102385768): E3 ubiquitin-protein ligase Mdm2 isoform X1 [K06643; EC 2.3.2.27]
  UBE2D3 (102371505): ubiquitin-conjugating enzyme E2 D3 isoform X1 [K06689; EC 2.3.2.23]
  UBE2D1 (102377370): ubiquitin-conjugating enzyme E2 D1 [K06689; EC 2.3.2.23]
  UBE2D2 (102388396): ubiquitin-conjugating enzyme E2 D2 [K06689; EC 2.3.2.23]
  RHOBTB2 (102374327): rho-related BTB domain-containing protein 2 isoform X2 [K07868]
  102375427: LOW QUALITY PROTEIN: rho-related BTB domain-containing protein 2-like [K07868]
  RHOBTB1 (102385593): rho-related BTB domain-containing protein 1 isoform X1 [K07868]
  MID1 (102374310): E3 ubiquitin-protein ligase Midline-1 [K08285; EC 2.3.2.27]
  UBC (102379150): polyubiquitin-C [K08770]
  UBB (102388213): polyubiquitin-B [K08770]
  STUB1 (102377383): E3 ubiquitin-protein ligase CHIP [K09561; EC 2.3.2.27]
  PML (102372629): protein PML [K10054; EC 2.3.2.-]
  102372873: protein PML-like isoform X2 [K10054; EC 2.3.2.-]
  102378535: protein PML-like isoform X1 [K10054; EC 2.3.2.-]
  102372433: F-box only protein 2 isoform X1 [K10099]
  DDB2 (102374438): DNA damage-binding protein 2 isoform X1 [K10140]
  COP1 (102383015): E3 ubiquitin-protein ligase COP1 [K10143; EC 2.3.2.27]
  RCHY1 (102379175): RING finger and CHY zinc finger domain-containing protein 1 [K10144; EC 2.3.2.27]
  FBXW7 (102371883): F-box/WD repeat-containing protein 7 isoform X2 [K10260]
  102378662: F-box/WD repeat-containing protein 7-like [K10260]
  FBXW8 (102373696): LOW QUALITY PROTEIN: F-box/WD repeat-containing protein 8 [K10264]
  FBXO4 (102386675): F-box only protein 4 isoform X1 [K10291]
  KLHL13 (102384521): kelch-like protein 13 isoform X4 [K10447]
  102387342: kelch-like protein 9 isoform X1 [K10447]
  KEAP1 (102385105): kelch-like ECH-associated protein 1 isoform X1 [K10456]
  ERCC8 (102386751): DNA excision repair protein ERCC-8 [K10570]
  DET1 (102385779): DET1 homolog [K10571]
  UBE2A (102369656): ubiquitin-conjugating enzyme E2 A [K10573; EC 2.3.2.23]
  UBE2B (102382281): ubiquitin-conjugating enzyme E2 B [K10574; EC 2.3.2.23]
  UBE2G1 (102372317): ubiquitin-conjugating enzyme E2 G1 [K10575; EC 2.3.2.23]
  UBE2H (102379622): ubiquitin-conjugating enzyme E2 H [K10576; EC 2.3.2.23]
  UBE2I (102384245): SUMO-conjugating enzyme UBC9 [K10577]
  UBE2J1 (102377414): ubiquitin-conjugating enzyme E2 J1 [K10578; EC 2.3.2.23]
  UBE2M (102387524): NEDD8-conjugating enzyme Ubc12 [K10579; EC 2.3.2.34]
  UBE2N (102367874): ubiquitin-conjugating enzyme E2 N [K10580; EC 2.3.2.23]
  UBE2O (102379656): (E3-independent) E2 ubiquitin-conjugating enzyme [K10581; EC 2.3.2.24]
  UBE2Q2 (102367959): ubiquitin-conjugating enzyme E2 Q2 [K10582; EC 2.3.2.23]
  UBE2Q1 (102370660): ubiquitin-conjugating enzyme E2 Q1 [K10582; EC 2.3.2.23]
  UBE2QL1 (102380021): ubiquitin-conjugating enzyme E2Q-like protein 1 [K10582; EC 2.3.2.23]
  UBE2S (102377897): ubiquitin-conjugating enzyme E2 S [K10583; EC 2.3.2.23]
  UBE2U (102371168): ubiquitin-conjugating enzyme E2 U isoform X1 [K10584; EC 2.3.2.23]
  UBE2Z (102369988): ubiquitin-conjugating enzyme E2 Z [K10585; EC 2.3.2.23]
  BIRC6 (102380478): baculoviral IAP repeat-containing protein 6 [K10586; EC 2.3.2.23]
  UBE3A (102387743): ubiquitin-protein ligase E3A isoform X1 [K10587; EC 2.3.2.26]
  UBE3B (102370267): ubiquitin-protein ligase E3B [K10588; EC 2.3.2.26]
  UBE3C (102387997): ubiquitin-protein ligase E3C [K10589; EC 2.3.2.26]
  TRIP12 (102374440): E3 ubiquitin-protein ligase TRIP12 isoform X1 [K10590; EC 2.3.2.26]
  NEDD4 (102386075): E3 ubiquitin-protein ligase NEDD4 isoform X1 [K10591; EC 2.3.2.26]
  HUWE1 (102368065): LOW QUALITY PROTEIN: E3 ubiquitin-protein ligase HUWE1 [K10592; EC 2.3.2.26]
  UBR5 (102380104): E3 ubiquitin-protein ligase UBR5 [K10593; EC 2.3.2.26]
  HERC1 (102382974): probable E3 ubiquitin-protein ligase HERC1 [K10594; EC 2.3.2.26]
  HERC2 (102388656): LOW QUALITY PROTEIN: E3 ubiquitin-protein ligase HERC2 [K10595; EC 2.3.2.26]
  UBE4A (102381774): ubiquitin conjugation factor E4 A isoform X1 [K10596; EC 2.3.2.27]
  UBE4B (102369697): ubiquitin conjugation factor E4 B isoform X2 [K10597; EC 2.3.2.27]
  PPIL2 (102368937): peptidyl-prolyl cis-trans isomerase-like 2 isoform X1 [K10598; EC 5.2.1.8]
  PRPF19 (102382570): pre-mRNA-processing factor 19 [K10599; EC 2.3.2.27]
  UBOX5 (102368857): RING finger protein 37 isoform X2 [K10600; EC 2.3.2.27]
  SYVN1 (102375832): E3 ubiquitin-protein ligase synoviolin [K10601; EC 2.3.2.27]
  NHLRC1 (102374241): E3 ubiquitin-protein ligase NHLRC1 [K10602; EC 2.3.2.27]
  AIRE (102378824): autoimmune regulator [K10603]
  MGRN1 (102381193): E3 ubiquitin-protein ligase MGRN1 [K10604; EC 2.3.2.27]
  BRCA1 (102369036): LOW QUALITY PROTEIN: breast cancer type 1 susceptibility protein [K10605; EC 2.3.2.27]
  FANCL (102367918): E3 ubiquitin-protein ligase FANCL [K10606; EC 2.3.2.27]
  TRIM32 (102383952): E3 ubiquitin-protein ligase TRIM32 [K10607; EC 2.3.2.27]
  TRIM37 (102384993): E3 ubiquitin-protein ligase TRIM37 isoform X1 [K10608; EC 2.3.2.27]
  CUL4A (102371527): cullin-4A [K10609]
  CUL4B (102373742): cullin-4B [K10609]
  DDB1 (102368702): DNA damage-binding protein 1 [K10610]
  RNF7 (112550868): RING-box protein 2 [K10611]
  CUL5 (102374192): cullin-5 isoform X1 [K10612]
  HERC3 (102382292): probable E3 ubiquitin-protein ligase HERC3 isoform X2 [K10614; EC 2.3.2.26]
  HERC4 (102369911): probable E3 ubiquitin-protein ligase HERC4 isoform X4 [K10615; EC 2.3.2.26]
  SAE1 (102372491): SUMO-activating enzyme subunit 1 [K10684; EC 6.2.1.45]
  UBA2 (102387699): SUMO-activating enzyme subunit 2 [K10685; EC 6.2.1.45]
  UBA3 (102382320): NEDD8-activating enzyme E1 catalytic subunit isoform X1 [K10686; EC 6.2.1.64]
  UBE2F (102372051): NEDD8-conjugating enzyme UBE2F isoform X2 [K10687; EC 2.3.2.34]
  UBE2W (102384644): ubiquitin-conjugating enzyme E2 W isoform X1 [K10688; EC 2.3.2.23, 2.3.2.25]
  UBA6 (102378467): ubiquitin-like modifier-activating enzyme 6 [K10699; EC 6.2.1.45]
  ANAPC13 (102377327): anaphase-promoting complex subunit 13 [K12456]
  NEDD4L (102377323): E3 ubiquitin-protein ligase NEDD4-like isoform X11 [K13305; EC 2.3.2.26]
  102368067: inhibitor of apoptosis protein-like [K16060]
  BIRC7 (102373981): baculoviral IAP repeat-containing protein 7 isoform X1 [K16061]
  PIAS3 (102382837): E3 SUMO-protein ligase PIAS3 isoform X1 [K16064; EC 2.3.2.-]
  PIAS4 (102375343): E3 SUMO-protein ligase PIAS4 isoform X1 [K16065; EC 2.3.2.27]
  102380489: ubiquitin-conjugating enzyme E2 E2 [K20217; EC 2.3.2.23]
  UBE2E1 (102380731): ubiquitin-conjugating enzyme E2 E1 isoform X1 [K20217; EC 2.3.2.23]
  UBE2E3 (102383808): ubiquitin-conjugating enzyme E2 E3 isoform X2 [K20217; EC 2.3.2.23]
  CBLB (102384451): E3 ubiquitin-protein ligase CBL-B isoform X1 [K22517; EC 2.3.2.27]
  ANAPC15 (102387073): anaphase-promoting complex subunit 15 [K25228]
  ANAPC16 (102388528): anaphase-promoting complex subunit 16 isoform X1 [K25229]

Name of this pathway: Ubiquitin mediated proteolysis - Alligator sinensis (Chinese alligator)
KEGG pathway asn04120
Class: Genetic Information Processing > Folding, sorting and degradation

Protein ubiquitination plays an important role in eukaryotic cellular processes. It mainly functions as a signal for 26S proteasome dependent protein degradation. The addition of ubiquitin to proteins being degraded is performed by a reaction cascade consisting of three enzymes, named E1 (ubiquitin activating enzyme), E2 (ubiquitin conjugating enzyme), and E3 (ubiquitin ligase). Each E3 has specificity to its substrate, or proteins to be targeted by ubiquitination. Many E3s are discovered in eukaryotes and they are classified into four types: HECT type, U-box type, single RING-finger type, and multi-subunit RING-finger type. Multi-subunit RING-finger E3s are exemplified by cullin-Rbx E3s and APC/C. They consist of a RING-finger-containing subunit (RBX1 or RBX2) that functions to bind E2s, a scaffold-like cullin molecule, adaptor proteins, and a target recognizing subunit that binds substrates.
